Glutathione biosynthesis in Luteimonas aestuarii

Class: Sulfur metabolism. Proteins placed by automatic annotation (unreviewed entries).

Sub-pathway: glutathione from L-cysteine and L-glutamate
Step 2 of 2: glutathione synthase (EC 6.3.2.3). Genes: gshB (E2F46_15840, A0A4R5TSS4)
  gamma-L-glutamyl-L-cysteine + glycine + ATP = glutathione + ADP + phosphate + H(+) [RHEA:13557]
